Organism: Aeromonas dhakensis. Proteins placed by automatic annotation (unreviewed entries).

Sub-pathway: chorismate from D-erythrose 4-phosphate and phosphoenolpyruvate
Step 1 of 7: 3-deoxy-7-phosphoheptulonate synthase (EC 2.5.1.54). Genes: HMPREF1171_01515 (K1JDS5), HMPREF1171_01888 (K1JNA4), HMPREF1171_00755 (K1JSE4), HMPREF1171_02135 (K1K864)
  D-erythrose 4-phosphate + phosphoenolpyruvate + H2O = 7-phospho-2-dehydro-3-deoxy-D-arabino-heptonate + phosphate [RHEA:14717]
Step 2 of 7: 3-dehydroquinate synthase (EC 4.2.3.4). Genes: aroB (HMPREF1171_00276, K1JEE2)
  7-phospho-2-dehydro-3-deoxy-D-arabino-heptonate = 3-dehydroquinate + phosphate [RHEA:21968]
Step 3 of 7: 3-dehydroquinate dehydratase (EC 4.2.1.10). Genes: aroQ (HMPREF1171_00120, K1KDP8)
  3-dehydroquinate = 3-dehydroshikimate + H2O [RHEA:21096]
Step 4 of 7: shikimate dehydrogenase (NADP(+)) (EC 1.1.1.25). Genes: aroE (HMPREF1171_03764, K1J414)
  shikimate + NADP(+) = 3-dehydroshikimate + NADPH + H(+) [RHEA:17737]
Step 5 of 7: shikimate kinase (EC 2.7.1.71). Genes: aroK (HMPREF1171_00275, K1KE07)
  shikimate + ATP = 3-phosphoshikimate + ADP + H(+) [RHEA:13121]
Step 6 of 7: 3-phosphoshikimate 1-carboxyvinyltransferase (EC 2.5.1.19). Genes: aroA (HMPREF1171_01516, K1JK60)
  3-phosphoshikimate + phosphoenolpyruvate = 5-O-(1-carboxyvinyl)-3-phosphoshikimate + phosphate [RHEA:21256]
Step 7 of 7: chorismate synthase (EC 4.2.3.5). Genes: aroC (HMPREF1171_01178, K1JEL8)
  5-O-(1-carboxyvinyl)-3-phosphoshikimate = chorismate + phosphate [RHEA:21020]

Pathway: chorismate biosynthesis (metabolic intermediate biosynthesis) in Aeromonas dhakensis.
